AMP biosynthesis via salvage pathway in Nocardioides luti

Class: Purine metabolism. Proteins placed by automatic annotation (unreviewed entries).

Sub-pathway: AMP from ADP
Step 1 of 1: adenylate kinase (EC 2.7.4.3). Genes: adk (H5V45_15555, A0A7X0RIF1)
  AMP + ATP = 2 ADP [RHEA:12973]

Sub-pathway: AMP from adenine
Step 1 of 1: adenine phosphoribosyltransferase (EC 2.4.2.7). Genes: apt (H5V45_19480, A0A7X0VCA3)
  AMP + diphosphate = 5-phospho-alpha-D-ribose 1-diphosphate + adenine [RHEA:16609]
